FAD biosynthesis in Hymenobacter nivis

Class: Cofactor biosynthesis. Proteins placed by automatic annotation (unreviewed entries).

Sub-pathway: FAD from FMN
Step 1 of 1: FAD synthase (EC 2.7.7.2); riboflavin kinase (EC 2.7.1.26). Genes: DDQ68_10470 (A0A2Z3GM32), EAH73_07140 (A0A502H1C2)
  FMN + ATP + H(+) = FAD + diphosphate [RHEA:17237]
  riboflavin + ATP = FMN + ADP + H(+) [RHEA:14357]
